Pathway: Terpenoid backbone biosynthesis - Pollutimonas sp. M17
KEGG pathway poll00900
Organism: Pollutimonas sp. M17 (Prokaryotes > Bacteria > Betaproteobacteria > Pollutimonas)
The steps and any description are KEGG's general ones. This genome's genes are matched to them by orthology.
Class: Metabolism > Metabolism of terpenoids and polyketides

Terpenoids, also known as isoprenoids, are a large class of natural products consisting of isoprene (C5) units. There are two biosynthetic pathways, the mevalonate pathway and the non-mevalonate pathway or the MEP/DOXP pathway, for the terpenoid building blocks: isopentenyl diphosphate (IPP) and dimethylallyl diphosphate (DMAPP). The action of prenyltransferases then generates higher-order building blocks: geranyl diphosphate (GPP), farsenyl diphosphate (FPP), and geranylgeranyl diphosphate (GGPP), which are the precursors of monoterpenoids (C10), sesquiterpenoids (C15), and diterpenoids (C20), respectively. Condensation of these building blocks gives rise to the precursors of sterols (C30) and carotenoids (C40). The MEP/DOXP pathway is absent in higher animals and fungi, but in green plants the MEP/DOXP and mevalonate pathways co-exist in separate cellular compartments. The MEP/DOXP pathway, operating in the plastids, is responsible for the formation of essential oil monoterpenes and linalyl acetate, some sesquiterpenes, diterpenes, and carotenoids and phytol. The mevalonate pathway, operating in the cytosol, gives rise to triterpenes, sterols, and most sesquiterpenes.

## C5 isoprenoid biosynthesis, non-mevalonate pathway (module M00096, partly present)
(1) D-Glyceraldehyde 3-phosphate + Pyruvate <=> 1-Deoxy-D-xylulose 5-phosphate. Pyruvate + D-Glyceraldehyde 3-phosphate <=> 1-Deoxy-D-xylulose 5-phosphate + CO2 (R05636, EC 2.2.1.7). Catalysed by 1-deoxy-D-xylulose-5-phosphate synthase: dxs (OEG81_11940).
(2) 1-Deoxy-D-xylulose 5-phosphate => 2-C-Methyl-D-erythritol 4-phosphate. 2-C-Methyl-D-erythritol 4-phosphate + NADP+ <=> 1-Deoxy-D-xylulose 5-phosphate + NADPH + H+ (R05688, EC 1.1.1.267). Catalysed by 1-deoxy-D-xylulose-5-phosphate reductoisomerase: ispC (OEG81_08715).
(3) 2-C-Methyl-D-erythritol 4-phosphate => 4-(Cytidine 5'-diphospho)-2-C-methyl-D-erythritol. 2-C-Methyl-D-erythritol 4-phosphate + CTP <=> 4-(Cytidine 5'-diphospho)-2-C-methyl-D-erythritol + Diphosphate (R05633, EC 2.7.7.60). Catalysed by 2-C-methyl-D-erythritol 4-phosphate cytidylyltransferase: OEG81_12370.
(4) 4-(Cytidine 5'-diphospho)-2-C-methyl-D-erythritol => 2-Phospho-4-(cytidine 5'-diphospho)-2-C-methyl-D-erythritol. 4-(Cytidine 5'-diphospho)-2-C-methyl-D-erythritol + ATP <=> 2-Phospho-4-(cytidine 5'-diphospho)-2-C-methyl-D-erythritol + ADP (R05634, EC 2.7.1.148). Catalysed by 4-diphosphocytidyl-2-C-methyl-D-erythritol kinase: ispE (OEG81_14305).
(5) 2-Phospho-4-(cytidine 5'-diphospho)-2-C-methyl-D-erythritol => 2-C-Methyl-D-erythritol 2,4-cyclodiphosphate. 2-Phospho-4-(cytidine 5'-diphospho)-2-C-methyl-D-erythritol <=> 2-C-Methyl-D-erythritol 2,4-cyclodiphosphate + CMP (R05637, EC 4.6.1.12). Catalysed by 2-C-methyl-D-erythritol 2,4-cyclodiphosphate synthase: ispF (OEG81_12365).
(6) 2-C-Methyl-D-erythritol 2,4-cyclodiphosphate => 1-Hydroxy-2-methyl-2-butenyl 4-diphosphate. 2-C-Methyl-D-erythritol 2,4-cyclodiphosphate + 2 Reduced ferredoxin <=> 1-Hydroxy-2-methyl-2-butenyl 4-diphosphate + H2O + 2 Oxidized ferredoxin (R08689, EC 1.17.7.1). Catalysed by (E)-4-hydroxy-3-methylbut-2-enyl-diphosphate synthase: ispG (OEG81_10535). Alternatively: 1-Hydroxy-2-methyl-2-butenyl 4-diphosphate + H2O + Oxidized flavodoxin <=> 2-C-Methyl-D-erythritol 2,4-cyclodiphosphate + Reduced flavodoxin (R10859, EC 1.17.7.3). Catalysed by (E)-4-hydroxy-3-methylbut-2-enyl-diphosphate synthase: ispG.
(7) 1-Hydroxy-2-methyl-2-butenyl 4-diphosphate => Isopentenyl diphosphate. 1-Hydroxy-2-methyl-2-butenyl 4-diphosphate + 2 Reduced ferredoxin + 2 H+ <=> Isopentenyl diphosphate + 2 Oxidized ferredoxin + H2O (R05884, EC 1.17.7.4). Catalysed by 4-hydroxy-3-methylbut-2-en-1-yl diphosphate reductase: ispH (OEG81_06000).
(8) Isopentenyl diphosphate <=> Dimethylallyl diphosphate. Reaction R01123. No gene is listed for this step.

## C10-C20 isoprenoid biosynthesis, bacteria (module M00364, partly present)
(1) Dimethylallyl diphosphate + Isopentenyl diphosphate => Geranyl diphosphate. Dimethylallyl diphosphate + Isopentenyl diphosphate <=> Diphosphate + Geranyl diphosphate (R01658, EC 2.5.1.1). Catalysed by farnesyl diphosphate synthase: OEG81_11945.
(2) Geranyl diphosphate + Isopentenyl diphosphate => trans,trans-Farnesyl diphosphate. Geranyl diphosphate + Isopentenyl diphosphate <=> Diphosphate + trans,trans-Farnesyl diphosphate (R02003, EC 2.5.1.10). Catalysed by farnesyl diphosphate synthase: OEG81_11945.
(3) trans,trans-Farnesyl diphosphate + Isopentenyl diphosphate => Geranylgeranyl diphosphate. Reaction R02061. No gene is listed for this step.

## Further reactions
* Acetyl-CoA <=> Acetoacetyl-CoA. 2 Acetyl-CoA <=> CoA + Acetoacetyl-CoA (R00238, EC 2.3.1.9). Catalysed by acetyl-CoA C-acetyltransferase: OEG81_00345, OEG81_08210, OEG81_08520.
* (S)-3-Hydroxy-3-methylglutaryl-CoA <=> (R)-Mevalonate. (R)-Mevalonate + CoA + 2 NAD+ <=> (S)-3-Hydroxy-3-methylglutaryl-CoA + 2 NADH + 2 H+ (R02081, EC 1.1.1.88). Catalysed by hydroxymethylglutaryl-CoA reductase: OEG81_10135.
* trans-Anhydromevalonate 5-phosphate => Isopentenyl phosphate. trans-Anhydromevalonate 5-phosphate <=> Isopentenyl phosphate + CO2 (R12895, EC 4.1.1.126). Catalysed by flavin prenyltransferase: OEG81_02250.
* 1-Hydroxy-2-methyl-2-butenyl 4-diphosphate => Dimethylallyl diphosphate. Dimethylallyl diphosphate + 2 Oxidized ferredoxin + H2O <=> 1-Hydroxy-2-methyl-2-butenyl 4-diphosphate + 2 Reduced ferredoxin + 2 H+ (R08210, EC 1.17.7.4). Catalysed by 4-hydroxy-3-methylbut-2-en-1-yl diphosphate reductase: ispH.
* trans,trans-Farnesyl diphosphate => di-trans,poly-cis-Undecaprenyl diphosphate. trans,trans-Farnesyl diphosphate + 8 Isopentenyl diphosphate <=> di-trans,poly-cis-Undecaprenyl diphosphate + 8 Diphosphate (R06447, EC 2.5.1.31). Catalysed by undecaprenyl diphosphate synthase: uppS (OEG81_08705).
* trans,trans-Farnesyl diphosphate => all-trans-Octaprenyl diphosphate. trans,trans-Farnesyl diphosphate + 5 Isopentenyl diphosphate <=> all-trans-Octaprenyl diphosphate + 5 Diphosphate (R09248, EC 2.5.1.90). Catalysed by octaprenyl-diphosphate synthase: OEG81_15965.
* S-Farnesyl protein => Protein C-terminal S-farnesyl-L-cysteine. S-Farnesyl protein + H2O <=> Protein C-terminal S-farnesyl-L-cysteine + Peptide (R09845, EC 3.4.24.84). Catalysed by STE24 endopeptidase: OEG81_10875.
